MapMan bin: Protein biosynthesis > organelle machinery > mitochondrial ribosome > large ribosomal subunit proteome > component mtRPL14
Species: Dioscorea dumetorum
Database: MapMan bin assignment (PLAZA 5.0)
Identifier: 17.7.1.1.13
Parent bin: Protein biosynthesis > organelle machinery > mitochondrial ribosome > large ribosomal subunit proteome

Genes assigned to this bin (1):
- DDU550G0805
